Methylglyoxal Degradation IV (SMP0529912)

Organism: Bacteroides clarus YIT 12056
Category: Metabolite Pathway / Metabolic
Propagated by homology from SMP0002090

Description:
Methylglyoxal, also known as pyruvaldehyde, is a cytotoxic compound derived from pyruvic acid. In E. coli, there are at least eight pathways that are responsible for the detoxification of methylglyoxal. The first reaction in this pathway is the reduction of pyruvaldehyde to (S)-lactaldehyde, along with the cofactor NADH, catalyzed by 2,5-diketo-D-gluconic acid reductase subunits A and B. Following this, (S)-lactaldehyde is dehydrogenated into L-lactic acid by the lactaldehyde dehydrogenase enzyme, also using NAD as a cofactor. Finally, L-lactic acid is converted to pyruvic acid by L-lactate dehydrogenase in a reaction involving the reduction of an electron acceptor. Pyruvic acid is then used in glycolysis and pyruvate dehydrogenase pathways.

Proteins:
Reductase; Inosine-5'-monophosphate dehydrogenase; Pyruvate dehydrogenase

Genes in the diagram:
SAMN05444376_1567, SAMN05444376_0167, SAMN05444376_0927

Compounds and other labels in the diagram:
(S)-lactaldehyde; Hydrogen Ion; L-Lactic acid; L-Threonine; NAD; NADH; NADP; NADPH; oxidized electron acceptor; Protein; Pyruvaldehyde; Pyruvic acid; Reduced acceptor; Water